Tetrahydrofolate interconversion in Chitinophaga lutea

Class: One-carbon metabolism. Proteins placed by automatic annotation (unreviewed entries).

Member: glycine hydroxymethyltransferase (EC 2.1.2.1). Genes: glyA (EGT74_05125, A0A3N4QA68)
  (6R)-5,10-methylene-5,6,7,8-tetrahydrofolate + glycine + H2O = (6S)-5,6,7,8-tetrahydrofolate + L-serine [RHEA:15481]
Member: methylenetetrahydrofolate reductase (NADH) (EC 1.5.1.54); methylenetetrahydrofolate reductase [NAD(P)H] (EC 1.5.1.20). Genes: metF (EGT74_09525, A0A3N4Q850)
  (6S)-5-methyl-5,6,7,8-tetrahydrofolate + NAD(+) = (6R)-5,10-methylene-5,6,7,8-tetrahydrofolate + NADH + H(+) [RHEA:19821]
Member: methylenetetrahydrofolate dehydrogenase (NADP(+)) (EC 1.5.1.5); methenyltetrahydrofolate cyclohydrolase (EC 3.5.4.9). Genes: folD (EGT74_22995, A0A3N4PMA9)
  (6R)-5,10-methylene-5,6,7,8-tetrahydrofolate + NADP(+) = (6R)-5,10-methenyltetrahydrofolate + NADPH [RHEA:22812]
  (6R)-5,10-methenyltetrahydrofolate + H2O = (6R)-10-formyltetrahydrofolate + H(+) [RHEA:23700]
Other members. Genes: EGT74_17855 (A0A3N4PMR6)
